Gluconeogenesis in Aquaticitalea lipolytica

Class: Carbohydrate biosynthesis. Proteins placed by automatic annotation (unreviewed entries).

Member: glucose-6-phosphate isomerase (EC 5.3.1.9). Genes: pgi (GCM10011531_11410, A0A8J2TNY1)
  alpha-D-glucose 6-phosphate = beta-D-fructose 6-phosphate [RHEA:11816]
Member: triose-phosphate isomerase (EC 5.3.1.1). Genes: tpiA (GCM10011531_27740, A0A8J2TS24)
  D-glyceraldehyde 3-phosphate = dihydroxyacetone phosphate [RHEA:18585]
Member: phosphoenolpyruvate carboxykinase (ATP) (EC 4.1.1.49). Genes: pckA (GCM10011531_10810, A0A8J2XG55)
  oxaloacetate + ATP = phosphoenolpyruvate + ADP + CO2 [RHEA:18617]
